A KEGG organism pathway
Organism: Microbulbifer aggregans (Prokaryotes > Bacteria > other Gammaproteobacteria > Microbulbifer)
Genes are placed on KEGG's reference pathway by orthology. The organism may not use every step.

Reaction sequence 1
Step 1: Phosphoenolpyruvate + D-Erythrose 4-phosphate => 2-Dehydro-3-deoxy-D-arabino-heptonate 7-phosphate. Phosphoenolpyruvate + D-Erythrose 4-phosphate + H2O <=> 2-Dehydro-3-deoxy-D-arabino-heptonate 7-phosphate + Orthophosphate (R01826, EC 2.5.1.54). Catalysed by 3-deoxy-7-phosphoheptulonate synthase: aroF (AUP74_02664), aroH (AUP74_02783).
Step 2: 2-Dehydro-3-deoxy-D-arabino-heptonate 7-phosphate => 3-Dehydroquinate. 2-Dehydro-3-deoxy-D-arabino-heptonate 7-phosphate <=> 3-Dehydroquinate + Orthophosphate (R03083, EC 4.2.3.4). Catalysed by 3-dehydroquinate synthase: aroB (AUP74_01164).
Step 3: 3-Dehydroquinate <=> 3-Dehydroshikimate. 3-Dehydroquinate <=> 3-Dehydroshikimate + H2O (R03084, EC 4.2.1.10). Catalysed by 3-dehydroquinate dehydratase II: aroQ (AUP74_01318).
Step 4: 3-Dehydroshikimate <=> Shikimate. Shikimate + NADP+ <=> 3-Dehydroshikimate + NADPH + H+ (R02413, EC 1.1.1.25). Catalysed by shikimate dehydrogenase: aroE (AUP74_00932).
Step 5: Shikimate => Shikimate 3-phosphate. ATP + Shikimate <=> ADP + Shikimate 3-phosphate (R02412, EC 2.7.1.71). Catalysed by shikimate kinase: aroK_1 (AUP74_01163), aroK_2 (AUP74_03003).
Step 6: Shikimate 3-phosphate <=> 5-O-(1-Carboxyvinyl)-3-phosphoshikimate. Phosphoenolpyruvate + Shikimate 3-phosphate <=> Orthophosphate + 5-O-(1-Carboxyvinyl)-3-phosphoshikimate (R03460, EC 2.5.1.19). Catalysed by cyclohexadieny/prephenate dehydrogenase / 3-phosphoshikimate 1-carboxyvinyltransferase: aroA (AUP74_02983).
Step 7: 5-O-(1-Carboxyvinyl)-3-phosphoshikimate => Chorismate. 5-O-(1-Carboxyvinyl)-3-phosphoshikimate <=> Chorismate + Orthophosphate (R01714, EC 4.2.3.5). Catalysed by chorismate synthase: aroC (AUP74_03250).

Reaction sequence 2
Step 1: Chorismate => Anthranilate. Chorismate + Ammonia <=> Anthranilate + Pyruvate + H2O (R00985, EC 4.1.3.27). Catalysed by anthranilate synthase component I: trpE (AUP74_01302); anthranilate synthase component II: trpG (AUP74_01304). Alternatively: Chorismate + L-Glutamine <=> Anthranilate + Pyruvate + L-Glutamate (R00986, EC 4.1.3.27). Catalysed by anthranilate synthase component I: trpE; anthranilate synthase component II: trpG.
Step 2: Anthranilate <=> N-(5-Phospho-D-ribosyl)anthranilate. N-(5-Phospho-D-ribosyl)anthranilate + Diphosphate <=> Anthranilate + 5-Phospho-alpha-D-ribose 1-diphosphate (R01073, EC 2.4.2.18). Catalysed by anthranilate phosphoribosyltransferase: trpD (AUP74_01305).
Step 3: N-(5-Phospho-D-ribosyl)anthranilate <=> 1-(2-Carboxyphenylamino)-1-deoxy-D-ribulose 5-phosphate (R03509, EC 5.3.1.24). Catalysed by phosphoribosylanthranilate isomerase: trpF (AUP74_03239).
Step 4: 1-(2-Carboxyphenylamino)-1-deoxy-D-ribulose 5-phosphate <=> Indoleglycerol phosphate. 1-(2-Carboxyphenylamino)-1-deoxy-D-ribulose 5-phosphate <=> Indoleglycerol phosphate + CO2 + H2O (R03508, EC 4.1.1.48). Catalysed by indole-3-glycerol phosphate synthase: trpC (AUP74_01306).
Step 5: Indoleglycerol phosphate <=> L-Tryptophan. L-Serine + Indoleglycerol phosphate <=> L-Tryptophan + D-Glyceraldehyde 3-phosphate + H2O (R02722, EC 4.2.1.20). Catalysed by tryptophan synthase alpha chain: trpA (AUP74_03237); tryptophan synthase beta chain: trpB (AUP74_03238).

Reaction sequence 3 (genes listed for only part of it)
Step 1: Chorismate <=> Prephenate (R01715, EC 5.4.99.5). Catalysed by chorismate mutase / prephenate dehydratase: pheA (AUP74_02984).
Step 2: Prephenate => L-Arogenate. Reaction R01731. No gene is listed for this step.
Step 3: L-Arogenate => L-Tyrosine. L-Arogenate + NAD+ <=> L-Tyrosine + CO2 + NADH + H+ (R00732, EC 1.3.1.43). Catalysed by cyclohexadieny/prephenate dehydrogenase / 3-phosphoshikimate 1-carboxyvinyltransferase: aroA.

Further reactions
- Prephenate => Phenylpyruvate. Prephenate <=> Phenylpyruvate + H2O + CO2 (R01373, EC 4.2.1.51). Catalysed by chorismate mutase / prephenate dehydratase: pheA.
- Phenylpyruvate <=> L-Phenylalanine. L-Phenylalanine + 2-Oxoglutarate <=> Phenylpyruvate + L-Glutamate (R00694, EC 2.6.1.1, 2.6.1.9). Catalysed by aspartate aminotransferase: aspC_2 (AUP74_02784); histidinol-phosphate aminotransferase: hisC (AUP74_00292).
- Prephenate <=> 3-(4-Hydroxyphenyl)pyruvate. Prephenate + NAD+ <=> 3-(4-Hydroxyphenyl)pyruvate + CO2 + NADH + H+ (R01728, EC 1.3.1.12). Catalysed by cyclohexadieny/prephenate dehydrogenase / 3-phosphoshikimate 1-carboxyvinyltransferase: aroA.
- 3-(4-Hydroxyphenyl)pyruvate <=> L-Tyrosine. L-Tyrosine + 2-Oxoglutarate <=> 3-(4-Hydroxyphenyl)pyruvate + L-Glutamate (R00734, EC 2.6.1.1, 2.6.1.9). Catalysed by aspartate aminotransferase: aspC_2; histidinol-phosphate aminotransferase: hisC.
- L-Arogenate => L-Phenylalanine. L-Arogenate <=> L-Phenylalanine + H2O + CO2 (R00691, EC 4.2.1.51). Catalysed by chorismate mutase / prephenate dehydratase: pheA.
- Indoleglycerol phosphate <=> Indole. Indoleglycerol phosphate <=> Indole + D-Glyceraldehyde 3-phosphate (R02340, EC 4.2.1.20). Catalysed by tryptophan synthase alpha chain: trpA; tryptophan synthase beta chain: trpB.
- Indole => L-Tryptophan. L-Serine + Indole <=> L-Tryptophan + H2O (R00674, EC 4.2.1.20). Catalysed by tryptophan synthase alpha chain: trpA; tryptophan synthase beta chain: trpB.
- L-Phenylalanine => L-Tyrosine. Tetrahydrobiopterin + L-Phenylalanine + Oxygen <=> Dihydrobiopterin + L-Tyrosine + H2O (R01795, EC 1.14.16.1). Catalysed by phenylalanine-4-hydroxylase: phhA (AUP74_02685).

This pathway is Phenylalanine, tyrosine and tryptophan biosynthesis - Microbulbifer aggregans.
KEGG pathway micc00400
Class: Metabolism > Amino acid metabolism

Modules complete in this genome
- Shikimate pathway, phosphoenolpyruvate + erythrose-4P => chorismate (M00022)
- Tryptophan biosynthesis, chorismate => tryptophan (M00023)
